Terpenoid backbone biosynthesis - Aequorivita marisscotiae
KEGG pathway aequ00900
Organism: Aequorivita marisscotiae (Prokaryotes > Bacteria > Bacteroidota > Aequorivita)
Projected from a reference pathway through KEGG orthologs, so not all of it need apply to this organism.
Only part of this genome's gene assignments is listed here.
Class: Metabolism > Metabolism of terpenoids and polyketides

Reactions
Isopentenyl diphosphate <=> Dimethylallyl diphosphate (R01123, EC 5.3.3.2). Catalysed by isopentenyl-diphosphate Delta-isomerase: idi (QCQ61_08915).
